Organism: Sphingomonas sabuli. Proteins placed by automatic annotation (unreviewed entries).

Member: alpha,alpha-trehalose-phosphate synthase (UDP-forming) (EC 2.4.1.15). Genes: otsA (H8M03_08020, A0A7G9L032)
  D-glucose 6-phosphate + UDP-alpha-D-glucose = alpha,alpha-trehalose 6-phosphate + UDP + H(+) [RHEA:18889]
Member: trehalose-phosphatase (EC 3.1.3.12). Genes: otsB (H8M03_08030, A0A7G9L034)
  alpha,alpha-trehalose 6-phosphate + H2O = alpha,alpha-trehalose + phosphate [RHEA:23420]

Pathway: trehalose biosynthesis (glycan biosynthesis) in Sphingomonas sabuli.
